A KEGG organism pathway
Organism: Haloarcula salina MBLA0135
Projected from a reference pathway through KEGG orthologs, so not all of it need apply to this organism.
Only part of this genome's gene assignments is listed here.

Reactions:
  Phenylpyruvate <=> L-Phenylalanine. L-Phenylalanine + 2-Oxoglutarate <=> Phenylpyruvate + L-Glutamate (R00694, EC 2.6.1.9). Catalysed by histidinol-phosphate aminotransferase: hisC (ACOZ4I_06410).

Name of this pathway: Phenylalanine metabolism - Haloarcula salina MBLA0135
KEGG pathway hsaa00360
Class: Metabolism > Amino acid metabolism
